# Cysteine and methionine metabolism - Shewanella frigidimarina
KEGG pathway sfr00270
Organism: Shewanella frigidimarina (Prokaryotes > Bacteria > other Gammaproteobacteria > Shewanella)
Genes are placed on KEGG's reference pathway by orthology. The organism may not use every step.
Class: Metabolism > Amino acid metabolism

Cysteine and methionine are sulfur-containing amino acids. Cysteine is synthesized from serine through different pathways in different organism groups. In bacteria and plants, cysteine is converted from serine (via acetylserine) by transfer of hydrogen sulfide. In animals, methionine-derived homocysteine is used as sulfur source and its condensation product with serine (cystathionine) is converted to cysteine. Cysteine is metabolized to pyruvate in multiple routes. Methionine is an essential amino acid, which animals cannot synthesize. In bacteria and plants, methionine is synthesized from aspartate. S-Adenosylmethionine (SAM), synthesized from methionine and ATP, is a methyl group donor in many important transfer reactions including DNA methylation for regulation of gene expression. SAM may also be used to regenerate methionine in the methionine salvage pathway.

Methionine biosynthesis, aspartate => homoserine => methionine (module M00017, complete in this genome):
(1) L-Aspartate => 4-Phospho-L-aspartate. ATP + L-Aspartate <=> ADP + 4-Phospho-L-aspartate (R00480, EC 2.7.2.4). Catalysed by aspartate kinase: Sfri_0535; bifunctional aspartokinase / homoserine dehydrogenase 1: Sfri_2906; bifunctional aspartokinase / homoserine dehydrogenase 2: Sfri_3550.
(2) 4-Phospho-L-aspartate => L-Aspartate 4-semialdehyde. L-Aspartate 4-semialdehyde + Orthophosphate + NADP+ <=> 4-Phospho-L-aspartate + NADPH + H+ (R02291, EC 1.2.1.11). Catalysed by aspartate-semialdehyde dehydrogenase: Sfri_1393.
(3) L-Aspartate 4-semialdehyde <=> L-Homoserine. L-Homoserine + NAD+ <=> L-Aspartate 4-semialdehyde + NADH + H+ (R01773, EC 1.1.1.3). Catalysed by bifunctional aspartokinase / homoserine dehydrogenase 1: Sfri_2906; bifunctional aspartokinase / homoserine dehydrogenase 2: Sfri_3550. Alternatively: L-Homoserine + NADP+ <=> L-Aspartate 4-semialdehyde + NADPH + H+ (R01775, EC 1.1.1.3). Catalysed by bifunctional aspartokinase / homoserine dehydrogenase 1: Sfri_2906; bifunctional aspartokinase / homoserine dehydrogenase 2: Sfri_3550.
(4) L-Homoserine <=> O-Succinyl-L-homoserine. Succinyl-CoA + L-Homoserine <=> CoA + O-Succinyl-L-homoserine (R01777, EC 2.3.1.46). Catalysed by homoserine O-succinyltransferase/O-acetyltransferase: Sfri_1336.
(5) O-Succinyl-L-homoserine => L-Cystathionine. O-Succinyl-L-homoserine + L-Cysteine <=> L-Cystathionine + Succinate (R03260, EC 2.5.1.48). Catalysed by cystathionine gamma-synthase: Sfri_3551.
(6) From the product of step 3: L-Homoserine => O-Phospho-L-homoserine. ATP + L-Homoserine <=> ADP + O-Phospho-L-homoserine (R01771, EC 2.7.1.39). Catalysed by homoserine kinase: Sfri_2905.
(7) O-Phospho-L-homoserine => L-Cystathionine. Reaction R13363. No gene is listed for this step.
(8) L-Cystathionine => L-Homocysteine. L-Cystathionine + H2O <=> L-Homocysteine + Ammonia + Pyruvate (R01286, EC 4.4.1.13). Catalysed by cysteine-S-conjugate beta-lyase: Sfri_1621.
(9) L-Homocysteine => L-Methionine. 5-Methyltetrahydrofolate + L-Homocysteine <=> Tetrahydrofolate + L-Methionine (R00946, EC 2.1.1.13). Catalysed by 5-methyltetrahydrofolate--homocysteine methyltransferase: Sfri_0872. Alternatively: 5-Methyltetrahydropteroyltri-L-glutamate + L-Homocysteine <=> Tetrahydropteroyltri-L-glutamate + L-Methionine (R04405, EC 2.1.1.14). Catalysed by 5-methyltetrahydropteroyltriglutamate--homocysteine methyltransferase: Sfri_3578.

Cysteine biosynthesis, serine => cysteine (module M00021, complete in this genome):
(1) L-Serine <=> O-Acetyl-L-serine. L-Serine + Acetyl-CoA <=> O-Acetyl-L-serine + CoA (R00586, EC 2.3.1.30). Catalysed by serine O-acetyltransferase: Sfri_2426.
(2) O-Acetyl-L-serine + Hydrogen sulfide => L-Cysteine. O-Acetyl-L-serine + Hydrogen sulfide <=> L-Cysteine + Acetate (R00897, EC 2.5.1.47). Catalysed by cysteine synthase: Sfri_1878, Sfri_2468.

Methionine salvage pathway (module M00034, partly present):
(1) L-Methionine => S-Adenosyl-L-methionine. Orthophosphate + Diphosphate + S-Adenosyl-L-methionine <=> ATP + L-Methionine + H2O (R00177, EC 2.5.1.6). Catalysed by S-adenosylmethionine synthetase: Sfri_0646.
(2) S-Adenosyl-L-methionine => S-Adenosylmethioninamine. S-Adenosyl-L-methionine + H+ <=> S-Adenosylmethioninamine + CO2 (R00178, EC 4.1.1.50). Catalysed by S-adenosylmethionine decarboxylase: Sfri_1699.
(3) S-Adenosylmethioninamine => 5'-Methylthioadenosine. S-Adenosylmethioninamine + Putrescine <=> 5'-Methylthioadenosine + Spermidine (R01920, EC 2.5.1.16). Catalysed by spermidine synthase: Sfri_3264, Sfri_2501.
(4) 5'-Methylthioadenosine => 5-Methylthio-D-ribose. 5'-Methylthioadenosine + H2O <=> Adenine + 5-Methylthio-D-ribose (R01401, EC 3.2.2.9). Catalysed by adenosylhomocysteine nucleosidase: Sfri_2966.
(5) 5-Methylthio-D-ribose => S-Methyl-5-thio-D-ribose 1-phosphate. Reaction R04143. No gene is listed for this step.
Alternative to steps 4-5: 5'-Methylthioadenosine => S-Methyl-5-thio-D-ribose 1-phosphate. 5'-Methylthioadenosine + Orthophosphate <=> Adenine + S-Methyl-5-thio-D-ribose 1-phosphate (R01402, EC 2.4.2.28). Catalysed by purine-nucleoside/S-methyl-5'-thioadenosine phosphorylase / adenosine deaminase: Sfri_0668.
(6) S-Methyl-5-thio-D-ribose 1-phosphate => S-Methyl-5-thio-D-ribulose 1-phosphate. Reaction R04420. No gene is listed for this step.
(7) S-Methyl-5-thio-D-ribulose 1-phosphate => 2,3-Diketo-5-methylthiopentyl-1-phosphate. Reaction R07392. No gene is listed for this step.
(8) 2,3-Diketo-5-methylthiopentyl-1-phosphate => 2-Hydroxy-3-keto-5-methylthiopentenyl-1-phosphate. Reaction R07393. No gene is listed for this step.
(9) 2-Hydroxy-3-keto-5-methylthiopentenyl-1-phosphate => 1,2-Dihydroxy-5-(methylthio)pent-1-en-3-one. Reaction R07394. No gene is listed for this step.
Alternative to steps 8-9: 2,3-Diketo-5-methylthiopentyl-1-phosphate => 1,2-Dihydroxy-5-(methylthio)pent-1-en-3-one. 2,3-Diketo-5-methylthiopentyl-1-phosphate + H2O <=> 1,2-Dihydroxy-5-(methylthio)pent-1-en-3-one + Orthophosphate (R07395, EC 3.1.3.77). Catalysed by enolase-phosphatase E1: Sfri_3966.
(10) 1,2-Dihydroxy-5-(methylthio)pent-1-en-3-one => 4-Methylthio-2-oxobutanoic acid. Reaction R07364. No gene is listed for this step.
(11) 4-Methylthio-2-oxobutanoic acid => L-Methionine. 4-Methylthio-2-oxobutanoic acid + L-Glutamate <=> L-Methionine + 2-Oxoglutarate (R07396, EC 2.6.1.57). Catalysed by aromatic-amino-acid transaminase: Sfri_2024.

Cysteine biosynthesis, methionine => cysteine (module M00609, partly present):
(1) L-Methionine => S-Adenosyl-L-methionine. Reaction R00177 (Sfri_0646), as in step 1 of module M00034.
(2) S-Adenosyl-L-methionine => S-Adenosyl-L-homocysteine. Reaction R10404. No gene is listed for this step.
(3) S-Adenosyl-L-homocysteine => S-Ribosyl-L-homocysteine. S-Adenosyl-L-homocysteine + H2O <=> S-Ribosyl-L-homocysteine + Adenine (R00194, EC 3.2.2.9). Catalysed by adenosylhomocysteine nucleosidase: Sfri_2966.
(4) S-Ribosyl-L-homocysteine => L-Homocysteine. S-Ribosyl-L-homocysteine <=> (S)-4,5-Dihydroxypentane-2,3-dione + L-Homocysteine (R01291, EC 4.4.1.21). Catalysed by S-ribosylhomocysteine lyase: Sfri_0947.
(5) L-Homocysteine => L-Cystathionine. Reaction R10305. No gene is listed for this step.
(6) L-Cystathionine <=> L-Cysteine. Reaction R01001. No gene is listed for this step.

Further reactions:
L-Methionine => Methanethiol. L-Methionine + H2O <=> Methanethiol + Ammonia + 2-Oxobutanoate (R00654, EC 4.4.1.11). Catalysed by methionine-gamma-lyase: Sfri_1369.
Methanethiol => L-Methionine. O-Acetyl-L-homoserine + Methanethiol <=> L-Methionine + Acetate (R00651, EC 2.5.1.49). Catalysed by O-acetylhomoserine (thiol)-lyase: Sfri_3160.
L-Homoserine => O-Acetyl-L-homoserine. Acetyl-CoA + L-Homoserine <=> CoA + O-Acetyl-L-homoserine (R01776, EC 2.3.1.31). Catalysed by homoserine O-succinyltransferase/O-acetyltransferase: Sfri_1336.
O-Acetyl-L-homoserine => L-Homocysteine. O-Acetyl-L-homoserine + Hydrogen sulfide <=> L-Homocysteine + Acetate (R01287, EC 2.5.1.49). Catalysed by O-acetylhomoserine (thiol)-lyase: Sfri_3160.
O-Acetyl-L-homoserine => L-Homocysteine. O-Acetyl-L-homoserine + Thiosulfate + Thioredoxin + H+ <=> L-Homocysteine + Sulfite + Thioredoxin disulfide + Acetate (R02026). Catalysed by cystathionine gamma-synthase: Sfri_3551; O-acetylhomoserine (thiol)-lyase: Sfri_3160.
O-Acetyl-L-homoserine => L-Cystathionine. O-Acetyl-L-homoserine + L-Cysteine <=> L-Cystathionine + Acetate (R03217, EC 2.5.1.48). Catalysed by cystathionine gamma-synthase: Sfri_3551.
O-Succinyl-L-homoserine => 2-Oxobutanoate. O-Succinyl-L-homoserine + H2O <=> 2-Oxobutanoate + Succinate + Ammonia (R00999, EC 2.5.1.48). Catalysed by cystathionine gamma-synthase: Sfri_3551.
2-Oxobutanoate <=> (S)-2-Aminobutanoate. (S)-2-Aminobutanoate + 2-Oxoglutarate <=> 2-Oxobutanoate + L-Glutamate (R10991, EC 2.6.1.42). Catalysed by branched-chain amino acid aminotransferase: Sfri_0414.
(S)-2-Aminobutanoate => gamma-L-Glutamyl-L-2-aminobutyrate. ATP + L-Glutamate + (S)-2-Aminobutanoate <=> ADP + Orthophosphate + gamma-L-Glutamyl-L-2-aminobutyrate (R10993, EC 6.3.2.2). Catalysed by glutamate---cysteine ligase: Sfri_1072, Sfri_3430.
gamma-L-Glutamyl-L-2-aminobutyrate => Ophthalmate. ATP + gamma-L-Glutamyl-L-2-aminobutyrate + Glycine <=> ADP + Orthophosphate + Ophthalmate (R10994, EC 6.3.2.3). Catalysed by glutathione synthase: Sfri_0542, Sfri_2513.
O-Succinyl-L-homoserine => L-Homocysteine. O-Succinyl-L-homoserine + Hydrogen sulfide <=> L-Homocysteine + Succinate (R01288, EC 2.5.1.48). Catalysed by cystathionine gamma-synthase: Sfri_3551.
L-Cysteine <=> Pyruvate. L-Cysteine + H2O <=> Hydrogen sulfide + Pyruvate + Ammonia (R00782, EC 4.4.1.13). Catalysed by cysteine-S-conjugate beta-lyase: Sfri_1621.
3-Sulfino-L-alanine => 3-Sulfinylpyruvate. 3-Sulfino-L-alanine + 2-Oxoglutarate <=> 3-Sulfinylpyruvate + L-Glutamate (R02619, EC 2.6.1.1). Catalysed by aspartate aminotransferase: Sfri_2126.
Mercaptopyruvate => Pyruvate. Mercaptopyruvate + Thioredoxin <=> Hydrogen sulfide + Pyruvate + Thioredoxin disulfide (R03105, EC 2.8.1.2). Catalysed by thiosulfate/3-mercaptopyruvate sulfurtransferase: Sfri_3019.
L-Cysteine <=> Mercaptopyruvate. L-Cysteine + 2-Oxoglutarate <=> Mercaptopyruvate + Glutamate (R00896, EC 2.6.1.1). Catalysed by aspartate aminotransferase: Sfri_2126.
L-Cysteate <=> 3-Sulfopyruvate. L-Cysteate + 2-Oxoglutarate <=> 3-Sulfopyruvate + L-Glutamate (R02433, EC 2.6.1.1). Catalysed by aspartate aminotransferase: Sfri_2126.
L-Cysteine <=> D-Cysteine (R00903, EC 5.1.1.10). Catalysed by amino-acid racemase: Sfri_1897.
L-Cystine => Thiocysteine. L-Cystine + H2O <=> Pyruvate + Ammonia + Thiocysteine (R02408, EC 4.4.1.13). Catalysed by cysteine-S-conjugate beta-lyase: Sfri_1621.
L-Serine => Dehydroalanine. L-Serine <=> Dehydroalanine + H2O (R00590, EC 4.3.1.17). Catalysed by L-serine dehydratase: Sfri_0687, Sfri_2402.
O-Phospho-L-serine <=> 3-Phosphonooxypyruvate. O-Phospho-L-serine + 2-Oxoglutarate <=> 3-Phosphonooxypyruvate + L-Glutamate (R04173, EC 2.6.1.52). Catalysed by phosphoserine aminotransferase: Sfri_2129.
3-Phosphonooxypyruvate <=> 3-Phospho-D-glycerate. 3-Phospho-D-glycerate + NAD+ <=> 3-Phosphonooxypyruvate + NADH + H+ (R01513, EC 1.1.1.95). Catalysed by D-3-phosphoglycerate dehydrogenase / 2-oxoglutarate reductase: Sfri_0558.
O-Phospho-L-serine => L-Cysteine. O-Phospho-L-serine + Hydrogen sulfide <=> L-Cysteine + Orthophosphate (R07274, EC 2.5.1.47). Catalysed by cysteine synthase: Sfri_1878, Sfri_2468.
1-Aminocyclopropane-1-carboxylate => 2-Oxobutanoate. 1-Aminocyclopropane-1-carboxylate + H2O <=> 2-Oxobutanoate + Ammonia (R00997, EC 3.5.99.7). Catalysed by 1-aminocyclopropane-1-carboxylate deaminase: Sfri_2321.
L-Methionine S-oxide => L-Methionine. L-Methionine + Thioredoxin disulfide + H2O <=> L-Methionine S-oxide + Thioredoxin (R02025, EC 1.8.4.14). Catalysed by L-methionine (R)-S-oxide reductase: Sfri_2230.
(2R)-3-Sulfolactate <=> 3-Sulfopyruvate. (2R)-3-Sulfolactate + NAD+ <=> 3-Sulfopyruvate + NADH + H+ (R07136, EC 1.1.1.37). Catalysed by malate dehydrogenase: Sfri_3173.

Compounds on the reference map, across all species:
S-Adenosyl-L-methionine; S-Adenosyl-L-homocysteine; Pyruvate; L-Alanine; L-Aspartate; Glutathione; Sulfate; L-Serine; L-Methionine; Sulfite; L-Cysteine; 2-Oxobutanoate; L-Homocysteine; 5'-Methylthioadenosine; 3-Phospho-D-glycerate; L-Homoserine; Hydrogen sulfide; Methanethiol; L-Aspartate 4-semialdehyde; L-Cystine; L-Cysteate; 3-Sulfino-L-alanine; D-Cysteine; Mercaptopyruvate; O-Acetyl-L-serine; O-Phospho-L-serine; O-Acetyl-L-homoserine; O-Succinyl-L-homoserine; S-Adenosylmethioninamine; 4-Methylthio-2-oxobutanoic acid; 1-Aminocyclopropane-1-carboxylate; L-Homocystine; Thiocysteine; Dehydroalanine; L-Cystathionine; (S)-2-Aminobutanoate; L-Methionine S-oxide; 4-Phospho-L-aspartate; 5-Methylthio-D-ribose; N-Formylmethionine; 3-Phosphonooxypyruvate; S-Inosyl-L-homocysteine; S-Ribosyl-L-homocysteine; S-Methyl-5-thio-D-ribose 1-phosphate; S-Methyl-5-thio-D-ribulose 1-phosphate; Nicotianamine; Aminoacyl-L-methionine; S-Glutathionyl-L-cysteine; 3-Sulfinylpyruvate; 3-Sulfopyruvate; 3-Mercaptolactate; S-Sulfo-L-cysteine; Ethylene; 3-(Methylthio)propanoate; Sulfur dioxide; 1-Deoxy-D-xylulose 5-phosphate; HSO3-; (S)-3-Sulfolactate; (2R)-3-Sulfolactate; 1,2-Dihydroxy-5-(methylthio)pent-1-en-3-one; 2,3-Diketo-5-methylthiopentyl-1-phosphate; 2-Hydroxy-3-keto-5-methylthiopentenyl-1-phosphate; N-Acyl-L-homoserine lactone; 5'-S-Methyl-5'-thioinosine; gamma-L-Glutamyl-L-2-aminobutyrate; Ophthalmate; S-Methyl-1-thio-D-xylulose 5-phosphate

Modules complete in this genome:
Cysteine biosynthesis, serine => cysteine (M00021)
Methionine biosynthesis, aspartate => homoserine => methionine (M00017)

Related pathways:
Glycolysis / Gluconeogenesis; Alanine, aspartate and glutamate metabolism; Glycine, serine and threonine metabolism; Valine, leucine and isoleucine biosynthesis; Taurine and hypotaurine metabolism; Glutathione metabolism; Pyruvate metabolism; Propanoate metabolism; Pantothenate and CoA biosynthesis; Terpenoid backbone biosynthesis; Sulfur metabolism
